A KEGG organism pathway
Organism: Aminobacter aminovorans (Prokaryotes > Bacteria > Alphaproteobacteria > Aminobacter)
Projected from a reference pathway through KEGG orthologs, so not all of it need apply to this organism.

## Reaction sequence 1 (genes listed for only part of it)
1) L-Glutamate => 4-Aminobutanoate. Reaction R00261. No gene is listed for this step.
2) 4-Aminobutanoate <=> Succinate semialdehyde. 4-Aminobutanoate + 2-Oxoglutarate <=> Succinate semialdehyde + L-Glutamate (R01648, EC 2.6.1.19). Catalysed by 4-aminobutyrate aminotransferase: AA2016_0499; 4-aminobutyrate aminotransferase / (S)-3-amino-2-methylpropionate transaminase / 5-aminovalerate transaminase: AA2016_4129. Alternatively: 4-Aminobutanoate + Pyruvate <=> Succinate semialdehyde + L-Alanine (R10178, EC 2.6.1.96). Catalysed by 4-aminobutyrate---pyruvate transaminase: AA2016_0584.
3) Succinate semialdehyde => Succinate. Succinate semialdehyde + NAD+ + H2O <=> Succinate + NADH + H+ (R00713, EC 1.2.1.16). Catalysed by succinate-semialdehyde dehydrogenase / glutarate-semialdehyde dehydrogenase: AA2016_0587, AA2016_3074, AA2016_3979, AA2016_4130, AA2016_5666, AA2016_6201, AA2016_6594. Alternatively: Succinate semialdehyde + NADP+ + H2O <=> Succinate + NADPH + H+ (R00714, EC 1.2.1.16, 1.2.1.79). Catalysed by succinate-semialdehyde dehydrogenase / glutarate-semialdehyde dehydrogenase: AA2016_0587, AA2016_3074, AA2016_3979, AA2016_4130, AA2016_5666, AA2016_6201, AA2016_6594.

## Further reactions
L-Glutamate <=> Ammonia + 2-Oxoglutarate. L-Glutamate + NAD+ + H2O <=> 2-Oxoglutarate + Ammonia + NADH + H+ (R00243, EC 1.4.1.2). Catalysed by glutamate dehydrogenase: AA2016_1254.
L-Glutamate <=> Ammonia + 2-Oxoglutarate. L-Glutamate + NADP+ + H2O <=> 2-Oxoglutarate + Ammonia + NADPH + H+ (R00248, EC 1.4.1.13, 1.4.1.4). Catalysed by glutamate dehydrogenase (NADP+): AA2016_0919; glutamate synthase (NADPH) large chain: AA2016_2017; glutamate synthase (NADPH) small chain: AA2016_2018.
L-Glutamine + 2-Oxoglutarate => L-Glutamate. 2 L-Glutamate + NADP+ <=> L-Glutamine + 2-Oxoglutarate + NADPH + H+ (R00114, EC 1.4.1.13). Catalysed by glutamate synthase (NADPH) large chain: AA2016_2017; glutamate synthase (NADPH) small chain: AA2016_2018.
L-Glutamate => L-Glutamine. ATP + L-Glutamate + Ammonia <=> ADP + Orthophosphate + L-Glutamine (R00253, EC 6.3.1.2). Catalysed by glutamine synthetase: AA2016_1908, AA2016_1968, AA2016_3756, AA2016_3763, AA2016_5194, AA2016_5807, AA2016_5997, AA2016_6432.
L-Glutamine => Ammonia + L-Glutamate. L-Glutamine + H2O <=> L-Glutamate + Ammonia (R00256, EC 3.5.1.2, 6.3.5.5). Catalysed by glutaminase: AA2016_3316; carbamoyl-phosphate synthase large subunit: AA2016_2550; carbamoyl-phosphate synthase small subunit: AA2016_2572; phosphoribosylformylglycinamidine synthase subunit PurQ / glutaminase: AA2016_3906.
L-Glutamine => Carbamoyl phosphate. 2 ATP + L-Glutamine + HCO3- + H2O <=> 2 ADP + Orthophosphate + L-Glutamate + Carbamoyl phosphate (R00575, EC 6.3.5.5). Catalysed by carbamoyl-phosphate synthase large subunit: AA2016_2550; carbamoyl-phosphate synthase small subunit: AA2016_2572.
L-Glutamine => D-Glucosamine 6-phosphate. L-Glutamine + D-Fructose 6-phosphate <=> L-Glutamate + D-Glucosamine 6-phosphate (R00768, EC 2.6.1.16). Catalysed by glutamine---fructose-6-phosphate transaminase (isomerizing): AA2016_0483, AA2016_3706.
L-Glutamine => 5-Phosphoribosylamine. 5-Phosphoribosylamine + Diphosphate + L-Glutamate <=> L-Glutamine + 5-Phospho-alpha-D-ribose 1-diphosphate + H2O (R01072, EC 2.4.2.14). Catalysed by amidophosphoribosyltransferase: AA2016_4547.
(S)-1-Pyrroline-5-carboxylate <=> L-Glutamate. (S)-1-Pyrroline-5-carboxylate + NAD+ + 2 H2O <=> L-Glutamate + NADH + H+ (R00707, EC 1.2.1.88). Catalysed by RHH-type transcriptional regulator, proline utilization regulon repressor / proline dehydrogenase / delta 1-pyrroline-5-carboxylate dehydrogenase: AA2016_3078.
(S)-1-Pyrroline-5-carboxylate <=> L-Glutamate. (S)-1-Pyrroline-5-carboxylate + NADP+ + 2 H2O <=> L-Glutamate + NADPH + H+ (R00708, EC 1.2.1.88). Catalysed by RHH-type transcriptional regulator, proline utilization regulon repressor / proline dehydrogenase / delta 1-pyrroline-5-carboxylate dehydrogenase: AA2016_3078.
Pyruvate => L-Alanine. L-Alanine + NAD+ + H2O <=> Pyruvate + Ammonia + NADH + H+ (R00396, EC 1.4.1.1). Catalysed by alanine dehydrogenase: AA2016_3456.
L-Alanine => Pyruvate. L-Alanine + Glyoxylate <=> Pyruvate + Glycine (R00369, EC 2.6.1.44). Catalysed by alanine-glyoxylate transaminase / serine-glyoxylate transaminase / serine-pyruvate transaminase: AA2016_5785.
L-Aspartate <=> Oxaloacetate. L-Aspartate + 2-Oxoglutarate <=> Oxaloacetate + L-Glutamate (R00355, EC 2.6.1.1). Catalysed by aspartate aminotransferase: AA2016_0641, AA2016_2539; aspartate aminotransferase: AA2016_5655.
L-Aspartate => Oxaloacetate. L-Aspartate + H2O + Oxygen <=> Oxaloacetate + Ammonia + Hydrogen peroxide (R00357, EC 1.4.3.16). Catalysed by L-aspartate oxidase: AA2016_3988.
L-Aspartate <=> D-Aspartate (R00491, EC 5.1.1.13). Catalysed by aspartate racemase: AA2016_3747.
L-Aspartate <=> L-Asparagine. ATP + L-Aspartate + L-Glutamine + H2O <=> AMP + Diphosphate + L-Asparagine + L-Glutamate (R00578, EC 6.3.5.4). Catalysed by asparagine synthase (glutamine-hydrolysing): AA2016_0445, AA2016_2712.
L-Aspartate => N6-(1,2-Dicarboxyethyl)-AMP. GTP + IMP + L-Aspartate <=> GDP + Orthophosphate + N6-(1,2-Dicarboxyethyl)-AMP (R01135, EC 6.3.4.4). Catalysed by adenylosuccinate synthase: AA2016_1379.
N6-(1,2-Dicarboxyethyl)-AMP => Fumarate. N6-(1,2-Dicarboxyethyl)-AMP <=> Fumarate + AMP (R01083, EC 4.3.2.2). Catalysed by adenylosuccinate lyase: AA2016_3152.
L-Aspartate => N-Carbamoyl-L-aspartate. Carbamoyl phosphate + L-Aspartate <=> Orthophosphate + N-Carbamoyl-L-aspartate (R01397, EC 2.1.3.2). Catalysed by aspartate carbamoyltransferase catalytic subunit: AA2016_3853.
L-Aspartate => N-(L-Arginino)succinate. ATP + L-Citrulline + L-Aspartate <=> AMP + Diphosphate + N-(L-Arginino)succinate (R01954, EC 6.3.4.5). Catalysed by argininosuccinate synthase: AA2016_0832.
N-(L-Arginino)succinate => Fumarate. N-(L-Arginino)succinate <=> Fumarate + L-Arginine (R01086, EC 4.3.2.1). Catalysed by argininosuccinate lyase: AA2016_1752, AA2016_5721.

## Compounds on the reference map, across all species
Ammonia; Pyruvate; L-Glutamate; 2-Oxoglutarate; Oxaloacetate; L-Alanine; Succinate; L-Aspartate; L-Glutamine; Fumarate; L-Asparagine; Citrate; Carbamoyl phosphate; Succinate semialdehyde; 4-Aminobutanoate; D-Glucosamine 6-phosphate; D-Aspartate; N-Carbamoyl-L-aspartate; 2-Oxoglutaramate; N-Acetyl-L-aspartate; 2-Oxosuccinamate; 5-Phosphoribosylamine; N-(L-Arginino)succinate; N6-(1,2-Dicarboxyethyl)-AMP; (S)-1-Pyrroline-5-carboxylate; N-Acetylaspartylglutamate; beta-Citryl-L-glutamate; N-Acetylaspartylglutamylglutamate

The pathway described above: Alanine, aspartate and glutamate metabolism - Aminobacter aminovorans
KEGG pathway aak00250
Class: Metabolism > Amino acid metabolism

## Related pathways
Glycolysis / Gluconeogenesis; Citrate cycle (TCA cycle); Arginine biosynthesis; Purine metabolism; Pyrimidine metabolism; Glycine, serine and threonine metabolism; Monobactam biosynthesis; Lysine biosynthesis; Arginine and proline metabolism; Histidine metabolism; beta-Alanine metabolism; Cyanoamino acid metabolism; D-Amino acid metabolism; Glutathione metabolism; Amino sugar and nucleotide sugar metabolism; Pyruvate metabolism; Glyoxylate and dicarboxylate metabolism; Butanoate metabolism; C5-Branched dibasic acid metabolism; Nicotinate and nicotinamide metabolism; Pantothenate and CoA biosynthesis; Porphyrin metabolism; Nitrogen metabolism
